Pathway: Vitamin B6 metabolism - Anaplasma marginale Florida
KEGG pathway amf00750
Organism: Anaplasma marginale Florida (Prokaryotes > Bacteria > Alphaproteobacteria > Anaplasma)
Genes are placed on KEGG's reference pathway by orthology. The organism may not use every step.
Class: Metabolism > Metabolism of cofactors and vitamins

[Reactions]
3-Amino-2-oxopropyl phosphate => Pyridoxine phosphate. 3-Amino-2-oxopropyl phosphate + 1-Deoxy-D-xylulose 5-phosphate <=> Pyridoxine phosphate + Orthophosphate + 2 H2O (R05838, EC 2.6.99.2). Catalysed by pyridoxine 5-phosphate synthase: pdxJ (AMF_318).
Pyridoxine phosphate => Pyridoxal phosphate. Pyridoxine phosphate + Oxygen <=> Hydrogen peroxide + Pyridoxal phosphate (R00278, EC 1.4.3.5). Catalysed by pyridoxamine 5'-phosphate oxidase: pdxH (AMF_207).
Pyridoxine <=> Pyridoxal. Pyridoxine + Oxygen <=> Pyridoxal + Hydrogen peroxide (R01711, EC 1.4.3.5). Catalysed by pyridoxamine 5'-phosphate oxidase: pdxH.
Pyridoxamine phosphate => Pyridoxal phosphate. Pyridoxamine phosphate + H2O + Oxygen <=> Pyridoxal phosphate + Ammonia + Hydrogen peroxide (R00277, EC 1.4.3.5). Catalysed by pyridoxamine 5'-phosphate oxidase: pdxH.
Pyridoxamine <=> Pyridoxal. Pyridoxamine + H2O + Oxygen <=> Pyridoxal + Ammonia + Hydrogen peroxide (R01710, EC 1.4.3.5). Catalysed by pyridoxamine 5'-phosphate oxidase: pdxH.
